L-arginine biosynthesis in Hyphomicrobium facile

Class: Amino-acid biosynthesis. Proteins placed by automatic annotation (unreviewed entries).

Sub-pathway: N(2)-acetyl-L-ornithine from L-glutamate
Step 1 of 4: amino-acid N-acetyltransferase (EC 2.3.1.1); glutamate N-acetyltransferase (EC 2.3.1.35). Genes: argJ (SAMN04488557_3162, A0A1I7NS12)
  L-glutamate + acetyl-CoA = N-acetyl-L-glutamate + CoA + H(+) [RHEA:24292]
  N(2)-acetyl-L-ornithine + L-glutamate = N-acetyl-L-glutamate + L-ornithine [RHEA:15349]
Step 2 of 4: acetylglutamate kinase (EC 2.7.2.8). Genes: argB (SAMN04488557_3614, A0A1I7NU68)
  N-acetyl-L-glutamate + ATP = N-acetyl-L-glutamyl 5-phosphate + ADP [RHEA:14629]
Step 3 of 4: N-acetyl-gamma-glutamyl-phosphate reductase (EC 1.2.1.38). Genes: argC (SAMN04488557_1661, A0A1I7ND46)
  N-acetyl-L-glutamate 5-semialdehyde + phosphate + NADP(+) = N-acetyl-L-glutamyl 5-phosphate + NADPH + H(+) [RHEA:21588]
Step 4 of 4: acetylornithine transaminase (EC 2.6.1.11). Genes: argD (SAMN04488557_0037, A0A1I7MTH4)
  N(2)-acetyl-L-ornithine + 2-oxoglutarate = N-acetyl-L-glutamate 5-semialdehyde + L-glutamate [RHEA:18049]

Sub-pathway: carbamoyl phosphate from bicarbonate
Step 1 of 1: carbamoyl-phosphate synthase (glutamine-hydrolyzing) (EC 6.3.5.5). Genes: carA (SAMN04488557_4074, A0A1I7NWN0)
  hydrogencarbonate + L-glutamine + 2 ATP + H2O = carbamoyl phosphate + L-glutamate + 2 ADP + phosphate + 2 H(+) [RHEA:18633]
  L-glutamine + H2O = L-glutamate + NH4(+) [RHEA:15889]
Step 1 of 1: carbamoyl-phosphate synthase (glutamine-hydrolyzing) (EC 6.3.5.5); carbamoyl-phosphate synthase (ammonia) (EC 6.3.4.16). Genes: carB (SAMN04488557_4069, A0A1I7NWK3)
  hydrogencarbonate + L-glutamine + 2 ATP + H2O = carbamoyl phosphate + L-glutamate + 2 ADP + phosphate + 2 H(+) [RHEA:18633]
  hydrogencarbonate + NH4(+) + 2 ATP = carbamoyl phosphate + 2 ADP + phosphate + 2 H(+) [RHEA:18029]

Sub-pathway: L-arginine from L-ornithine and carbamoyl phosphate
Step 2 of 3: argininosuccinate synthase (EC 6.3.4.5). Genes: argG (SAMN04488557_3336, A0A1I7NT45)
  L-citrulline + L-aspartate + ATP = 2-(N(omega)-L-arginino)succinate + AMP + diphosphate + H(+) [RHEA:10932]
Step 3 of 3: argininosuccinate lyase (EC 4.3.2.1). Genes: argH (SAMN04488557_0051, A0A1I7MTI2)
  2-(N(omega)-L-arginino)succinate = fumarate + L-arginine [RHEA:24020]
